Gluconeogenesis in Alistipes shahii WAL 8301

Class: Carbohydrate biosynthesis. Proteins placed by automatic annotation (unreviewed entries).

Member: glucose-6-phosphate isomerase (EC 5.3.1.9). Genes: pgi (AL1_21660, D4INE6)
  alpha-D-glucose 6-phosphate = beta-D-fructose 6-phosphate [RHEA:11816]
Member: triose-phosphate isomerase (EC 5.3.1.1). Genes: tpiA (AL1_18110, D4IMM0)
  D-glyceraldehyde 3-phosphate = dihydroxyacetone phosphate [RHEA:18585]
Member: phosphoenolpyruvate carboxykinase (ATP) (EC 4.1.1.49). Genes: pckA (AL1_10680, D4IKW9)
  oxaloacetate + ATP = phosphoenolpyruvate + ADP + CO2 [RHEA:18617]
